Organism: Mus musculus (translated from human by orthology)
Modification: phosphorylation

Substrates and sites (the sources may list a subunit or partner of the modifying enzyme):
[this protein]: Ser171 [PhosphoSite]; Thr178 [PhosphoSite]; Ser887 [PhosphoSite]; Thr918 [PhosphoSite]; Thr1246 [PhosphoSite]

Enzyme: Myo3b
Protein name: Myosin-IIIb